Organism: Nonomuraea diastatica. Proteins placed by automatic annotation (unreviewed entries).

Sub-pathway: sulfite from sulfate
Step 1 of 3: sulfate adenylyltransferase (EC 2.7.7.4). Genes: cysN (E1294_43180, A0A4R4W6T3)
  sulfate + ATP + H(+) = adenosine 5'-phosphosulfate + diphosphate [RHEA:18133]
Step 2 of 3: adenylyl-sulfate kinase (EC 2.7.1.25). Genes: cysC (E1294_25610, A0A4V6PD11)
  adenosine 5'-phosphosulfate + ATP = 3'-phosphoadenylyl sulfate + ADP + H(+) [RHEA:24152]

Pathway: hydrogen sulfide biosynthesis (sulfur metabolism) in Nonomuraea diastatica.
